L-methionine biosynthesis via de novo pathway in Tunturiibacter empetritectus

Class: Amino-acid biosynthesis. Proteins placed by automatic annotation (unreviewed entries).

Sub-pathway: L-homoserine from L-aspartate
Step 1 of 3: aspartate kinase (EC 2.7.2.4). Genes: HDF08_000611 (A0A852VDM1)
  L-aspartate + ATP = 4-phospho-L-aspartate + ADP [RHEA:23776]
Step 3 of 3: homoserine dehydrogenase (EC 1.1.1.3). Genes: HDF08_000862 (A0A852VEX4)
  L-homoserine + NADP(+) = L-aspartate 4-semialdehyde + NADPH + H(+) [RHEA:15761]

Sub-pathway: L-methionine from L-homocysteine (MetH route)
Step 1 of 1: methionine synthase (EC 2.1.1.13). Genes: HDF08_002023 (A0A852VKB0)
  (6S)-5-methyl-5,6,7,8-tetrahydrofolate + L-homocysteine = (6S)-5,6,7,8-tetrahydrofolate + L-methionine [RHEA:11172]

Not placed at a step:
Other members. Genes: HDF08_000612 (A0A852VE79)
